Pathway: RNA polymerase - Massilia antarctica
KEGG pathway manc03020
Organism: Massilia antarctica (Prokaryotes > Bacteria > Betaproteobacteria > Massilia)
Projected from a reference pathway through KEGG orthologs, so not all of it need apply to this organism.
Class: Genetic Information Processing > Transcription

## Genes
rpoB (IV454_09865): DNA-directed RNA polymerase subunit beta [K03043; EC 2.7.7.6]
rpoC (IV454_09870): DNA-directed RNA polymerase subunit beta' [K03046; EC 2.7.7.6]
rpoA (IV454_10420): DNA-directed RNA polymerase subunit alpha [K03040; EC 2.7.7.6]
IV454_00460: DNA-directed RNA polymerase subunit omega [K03060; EC 2.7.7.6]
